Glutathione metabolism - Litorivicinus lipolyticus
KEGG pathway llp00480
Organism: Litorivicinus lipolyticus (Prokaryotes > Bacteria > other Gammaproteobacteria > Litorivicinus)
Derived from the reference map by orthology, which does not show that the pathway is active here.
Class: Metabolism > Metabolism of other amino acids

## Glutathione biosynthesis, glutamate => glutathione (module M00118, complete in this genome)
1. L-Glutamate => gamma-L-Glutamyl-L-cysteine. ATP + L-Glutamate + L-Cysteine <=> ADP + Orthophosphate + gamma-L-Glutamyl-L-cysteine (R00894, EC 6.3.2.2). Catalysed by glutamate---cysteine ligase: gshA (GH975_00105).
2. gamma-L-Glutamyl-L-cysteine => Glutathione. ATP + gamma-L-Glutamyl-L-cysteine + Glycine <=> ADP + Orthophosphate + Glutathione (R00497, EC 6.3.2.3). Catalysed by glutathione synthase: gshB (GH975_01160).

## Further reactions
5-Oxoproline => L-Glutamate. ATP + 5-Oxoproline + 2 H2O <=> ADP + Orthophosphate + L-Glutamate (R00251, EC 3.5.2.9). Catalysed by 5-oxoprolinase (ATP-hydrolysing) subunit A: pxpA (GH975_07385); 5-oxoprolinase (ATP-hydrolysing) subunit C: GH975_08815.
NADPH + Glutathione disulfide => NADP+ + Glutathione. 2 Glutathione + NADP+ <=> Glutathione disulfide + NADPH + H+ (R00115, EC 1.8.1.7). Catalysed by glutathione reductase (NADPH): gorA (GH975_05305).
Glutathione => Glutathione disulfide. Hydrogen peroxide + 2 Glutathione <=> Glutathione disulfide + 2 H2O (R00274, EC 1.11.1.9). Catalysed by glutathione peroxidase: GH975_03885.
Cys-Gly => Glycine + L-Cysteine. Cys-Gly + H2O <=> L-Cysteine + Glycine (R00899, EC 3.4.11.1, 3.4.11.2). Catalysed by leucyl aminopeptidase: GH975_03585; aminopeptidase N: pepN (GH975_06990).
RX + Glutathione => R-S-Glutathione. RX + Glutathione <=> Halide + R-S-Glutathione (R03522, EC 2.5.1.18). Catalysed by glutathione S-transferase: GH975_00880, GH975_03525.
R-S-Cysteinylglycine => S-Substituted L-cysteine + Glycine. R-S-Cysteinylglycine + H2O <=> S-Substituted L-cysteine + Glycine (R04951, EC 3.4.11.1, 3.4.11.2). Catalysed by leucyl aminopeptidase: GH975_03585; aminopeptidase N: pepN.
NADP+ => NADPH. Isocitrate + NADP+ <=> 2-Oxoglutarate + CO2 + NADPH + H+ (R00267, EC 1.1.1.42). Catalysed by isocitrate dehydrogenase: GH975_04535.
NADP+ => NADPH. beta-D-Glucose 6-phosphate + NADP+ <=> D-Glucono-1,5-lactone 6-phosphate + NADPH + H+ (R02736, EC 1.1.1.363, 1.1.1.49). Catalysed by glucose-6-phosphate 1-dehydrogenase: zwf (GH975_00085).

## Modules complete in this genome
Glutathione biosynthesis, glutamate => glutathione (M00118)
